Organism: Populus trichocarpa. Proteins placed by automatic annotation (unreviewed entries).

Sub-pathway: pyruvate from L-alanine
Step 1 of 1: alanine--glyoxylate transaminase (EC 2.6.1.44); glycine transaminase (EC 2.6.1.4). Genes: POPTR_008G187400 (B9HLR6), POPTR_010G045100 (B9HTU4)
  glyoxylate + L-alanine = glycine + pyruvate [RHEA:24248]
  glycine + 2-oxoglutarate = glyoxylate + L-glutamate [RHEA:14089]

Not placed at a step:
Other members. Genes: POPTR_003G072600 (A0A2K2B302), POPTR_001G162800 (A0A2K2BYP3)

Pathway: L-alanine degradation via transaminase pathway (amino-acid degradation) in Populus trichocarpa.
